Sesquiterpenoid and triterpenoid biosynthesis - Acidihalobacter ferrooxydans
KEGG pathway afy00909
Organism: Acidihalobacter ferrooxydans (Prokaryotes > Bacteria > other Gammaproteobacteria > Acidihalobacter)
Derived from the reference map by orthology, which does not show that the pathway is active here.
Class: Metabolism > Metabolism of terpenoids and polyketides

Reactions:
  Squalene <=> Diploptene (R07322, EC 5.4.99.17). Catalysed by squalene-hopene/tetraprenyl-beta-curcumene cyclase: BW247_04720.
  Squalene => Diplopterol. Squalene + H2O <=> Diplopterol (R07323, EC 4.2.1.129). Catalysed by squalene-hopene/tetraprenyl-beta-curcumene cyclase: BW247_04720.
